Organism: Carica papaya
Source: PapayaCyc enzyme list, placed on PMN pathways by enzyme name (computationally predicted pathway/genome database)
The source copy stores no step order; order and directions below are inferred from shared metabolites.

Reactions in order:
1. GDP-β-L-gulose <=> GDP-α-D-mannose (EC 5.1.3)
   no enzyme is linked to this step in the database
2. GDP-α-D-mannose <=> GDP-β-L-galactose (EC 5.1.3.18)
   enzyme: GDP-D-mannose:GDP-L-gulose epimerase, encoded by EVM.TU.SUPERCONTIG_117.87

Genes (1): EVM.TU.SUPERCONTIG_117.87

Pathway name: GDP-L-galactose biosynthesis

Identifier: PWY-5115
Pathway class: GDP-sugar Biosynthesis
Linked pathways: GDP-α-D-mannose -> GDP-mannose biosynthesis; GDP-β-L-galactose -> L-ascorbate biosynthesis I (L-galactose pathway)
Evidence in the reference record: computational

Summary (from the reference record of this pathway):
General Information: GDP-L-galactose is a nucleotide-sugar that is used as biosynthetic precursor of L-galactosyl residues in polysaccharides and oligosaccharides in plants [PMID 15134748, 14991405]. The L-galactosyl residues of cell wall polysaccharides, as well as those of glycoproteins only represent relatively minor components of those compounds, which helps explain the relative scarcity of information available concerning their biosynthesis. Importantly, GDP-L-galactose is also used in L-ascorbate biosynthesis I (L-galactose pathway) in plants. Enzymatic steps: The key enzyme for the conversion of GDP-D-mannose to GDP-L-galactose is the bifunctional GDP-D-mannose 3",5"-epimerase (GME) which catalyzes the reversible, dual epimerization of GDP-D-mannose into both GDP-L-galactose and GDP-L-gulose [PMID 12954627, 16413588].
